Organism: Tarenaya hassleriana
Source: MapMan bin assignment (PLAZA 5.0)

Subgroup 1 (1):
THA.LOC104821499

Subgroup 2 (1):
THA.LOC104803289

MapMan bin: DNA damage response > base excision repair (BER) > apurinic/apyrimidinic (AP) endonuclease activities
Identifier: 14.5.10
Parent bin: DNA damage response > base excision repair (BER)
Child terms with annotated genes: DNA damage response > base excision repair (BER) > apurinic/apyrimidinic (AP) endonuclease activities > AP-endonuclease (APE1) (1); DNA damage response > base excision repair (BER) > apurinic/apyrimidinic (AP) endonuclease activities > AP-endonuclease (ARP) (1)
